KDO(2)-lipid A biosynthesis in Salmonella enterica subsp. enterica serovar Typhi

Class: Glycolipid biosynthesis. Proteins placed by automatic annotation (unreviewed entries).

Sub-pathway: KDO(2)-lipid A from CMP-3-deoxy-D-manno-octulosonate and lipid IV(A)
Step 3 of 4: Kdo2-lipid IVA acyltransferase (EC 2.3.1.241). Genes: htrB (t1765, Q8Z7L6)
  an alpha-Kdo-(2->4)-alpha-Kdo-(2->6)-lipid IVA + a fatty acyl-[ACP] = an alpha-Kdo-(2->4)-alpha-Kdo-(2->6)-(acyl)-lipid IVA + holo-[ACP] [RHEA:69396]
Step 4 of 4: acyl-Kdo2-lipid IVA acyltransferase (EC 2.3.1.243). Genes: msbB (t0988, Q9ZI82)
  an alpha-Kdo-(2->4)-alpha-Kdo-(2->6)-(acyl)-lipid IVA + a fatty acyl-[ACP] = an alpha-Kdo-(2->4)-alpha-Kdo-(2->6)-lipid A + holo-[ACP] [RHEA:69400]
